trehalose biosynthesis I

Organism: Vitis vinifera
Source: GrapeCyc enzyme list, placed on PMN pathways by enzyme name (computationally predicted pathway/genome database)

Reactions in order:
1. UDP-α-D-glucose + D-glucopyranose 6-phosphate => α,α-trehalose 6-phosphate + UDP + H+ (EC 2.4.1.15; TREHALOSE6PSYN-RXN)
   enzyme: trehalose-6-phosphate synthase, encoded by Vitvi03g01023, Vitvi08g00838, Vitvi08g00839, Vitvi01g04208, Vitvi09g01106, Vitvi09g04451, Vitvi09g04459, Vitvi19g00026, Vitvi10g00625, Vitvi10g02364, Vitvi10g04387, Vitvi10g04388, Vitvi00g04055, Vitvi00g04097, Vitvi00g04158, Vitvi02g00729, Vitvi14g00707, Vitvi02g01819, Vitvi12g00146, Vitvi02g04306, Vitvi06g01058, Vitvi16g00404, Vitvi17g00778, Vitvi01g00509, Vitvi07g00810, Vitvi01g00793
2. α,α-trehalose 6-phosphate + H2O => α,α-trehalose + phosphate (EC 3.1.3.12; TREHALOSEPHOSPHA-RXN)
   enzyme: trehalose-6-phosphate phosphatase, encoded by Vitvi18g00384, Vitvi15g00992, Vitvi01g04208, Vitvi09g04459, Vitvi00g04097, Vitvi02g00729, Vitvi11g00770, Vitvi00g04568, Vitvi16g01223, Vitvi02g04146, Vitvi06g01058, Vitvi01g00509, Vitvi16g00712, Vitvi01g00793, Vitvi07g01365

Genes (34): Vitvi03g01023, Vitvi08g00838, Vitvi08g00839, Vitvi01g04208, Vitvi09g01106, Vitvi09g04451, Vitvi09g04459, Vitvi19g00026, Vitvi10g00625, Vitvi10g02364, Vitvi10g04387, Vitvi10g04388, Vitvi00g04055, Vitvi00g04097, Vitvi00g04158, Vitvi02g00729, Vitvi14g00707, Vitvi02g01819, Vitvi12g00146, Vitvi02g04306, Vitvi06g01058, Vitvi16g00404, Vitvi17g00778, Vitvi01g00509, Vitvi07g00810, Vitvi01g00793, Vitvi18g00384, Vitvi15g00992, Vitvi11g00770, Vitvi00g04568, Vitvi16g01223, Vitvi02g04146, Vitvi16g00712, Vitvi07g01365

Identifier: TRESYN-PWY
Synonyms: trehalose biosynthesis
Pathway class: Trehalose Biosynthesis
Linked pathways: α,α-trehalose -> trehalose degradation II (cytosolic)
Evidence in the reference record: experimental

Summary (from the reference record of this pathway):
General Information: α,α-trehalose is a disaccharide widespread among microorganisms and invertebrates [PMID 4377836], where it plays a role in stress protection, particularly with regard to desiccation, freezing, and heat stress [PMID 2256682, 9302019]. Until recently, it was thought that plants did not produce trehalose. However, using GC-MS and NMR analysis, trehalose was shown to be produced in Arabidopsis [PMID 11520870]. In fact, an Arabidopsis mutant with a T-DNA insertion disrupting AtTPS1 is embryo lethal, indicating that trehalose synthesis plays an essential role in plants [PMID 11851922]. The biosynthesis pathway is the same for all species and comprises two steps: the formation of α,α-trehalose 6-phosphate from glucose and glucose 6-phosphate by a trehalose-6-phosphate synthase (TPS) and the conversion of this compound into trehalose by a trehalose-phosphatase (TPP). In Arabidopsis, a large number of genes were shown to be structurally related to both TPSs and TPPs [PMID 11701378], however, only a handful have been shown so far to possess those activities [PMID 11520870].
